Ubiquinone biosynthesis in Eudromia elegans

Class: Cofactor biosynthesis. Proteins placed by automatic annotation (unreviewed entries).

Member: 4-hydroxybenzoate polyprenyltransferase (EC 2.5.1.39). Genes: Ubiad1 (EUDELE_R06627, A0A7K7VHX9)
  all-trans-decaprenyl diphosphate + 4-hydroxybenzoate = 4-hydroxy-3-(all-trans-decaprenyl)benzoate + diphosphate [RHEA:44564]
  menadiol + (2E,6E,10E)-geranylgeranyl diphosphate = menaquinol-4 + diphosphate [RHEA:74083]
Other members. Genes: Coq8a (EUDELE_R13785, A0A7K7V8V5), Coq9 (EUDELE_R04772, A0A7K7VMH7)
